MapMan bin: Protein homeostasis > ubiquitin-proteasome system > ubiquitin-fold protein conjugation > MUB conjugation
Species: Elaeis guineensis
Database: MapMan bin assignment (PLAZA 5.0)
Identifier: 19.2.2.5
Parent bin: Protein homeostasis > ubiquitin-proteasome system > ubiquitin-fold protein conjugation
Child terms with annotated genes: Protein homeostasis > ubiquitin-proteasome system > ubiquitin-fold protein conjugation > MUB conjugation > ubiquitin-fold protein (MUB) (7); Protein homeostasis > ubiquitin-proteasome system > ubiquitin-fold protein conjugation > MUB conjugation > conjugation E2 protein (11)

Protein homeostasis > ubiquitin-proteasome system > ubiquitin-fold protein conjugation > MUB conjugation > ubiquitin-fold protein (MUB) (7):
p5.00_sc00031_p0019, p5.00_sc00049_p0060, p5.00_sc00054_p0057, p5.00_sc00057_p0029, p5.00_sc00227_p0022, p5.00_sc00291_p0017, p5.00_sc00595_p0001

Protein homeostasis > ubiquitin-proteasome system > ubiquitin-fold protein conjugation > MUB conjugation > conjugation E2 protein (11):
p5.00_sc00126_p0067, p5.00_sc00198_p0038, p5.00_sc00055_p0082, p5.00_sc00096_p0088, p5.00_sc00001_p0338, p5.00_sc00014_p0080, p5.00_sc00020_p0211, p5.00_sc00007_p0120, p5.00_sc02534_p0004, p5.00_sc02534_p0005, p5.00_sc00055_p0078
